One subsystem of EMBL GEMs Nocardia niigatensis NBRC 100131, a genome-scale metabolic model of Nocardia niigatensis NBRC 100131: 49 reactions and 40 genes.
The model file names no subsystems; reactions are grouped by the subsystem or pathway that their identifiers have in BiGG, VMH, KEGG or MetaCyc, so a group may be only a fragment of its pathway.

1. Acetyl-CoA acyltransferase (hexadecanoyl-CoA), (r)
   3-Oxooctadecanoyl-CoA + CoA ⇌ Acetyl-CoA + Palmitoyl-CoA (n-C16:0CoA)  (cytosol)
   Genes: WP_040857660.1 or WP_040861025.1 or WP_040862433.1

2. Acetyl-CoA C-acetyltransferase, EC 2.3.1.9
   2 Acetyl-CoA ⇌ Acetoacetyl-CoA + CoA  (cytosol)
   Genes: WP_040857660.1 or WP_040860484.1 or WP_040861025.1 or WP_040861292.1 or WP_040863127.1 or WP_040863129.1 or WP_040863606.1 or WP_083869415.1

3. 3-hydroxyacyl-CoA dehydrogenase (acetoacetyl-CoA), EC 1.1.1.35
   Acetoacetyl-CoA + H+ + NADH ⇌ (S)-3-Hydroxybutanoyl-CoA + NAD+  (cytosol)
   Genes: WP_040860390.1

4. 3-hydroxyacyl-CoA dehydratase (3-hydroxybutanoyl-CoA), EC 4.2.1.55
   (S)-3-Hydroxybutanoyl-CoA ⇌ Crotonoyl-CoA + H2O  (cytosol)
   Genes: WP_040854446.1 or WP_040854780.1 or WP_040855754.1 or WP_040858970.1 or WP_040861738.1 or WP_040861965.1 or WP_040862808.1 or WP_040863907.1 or WP_051151683.1 or WP_083869493.1

5. Acyl-CoA dehydrogenase (butanoyl-CoA), EC 1.3.99.3
   Butanoyl-CoA + FAD ⇌ Crotonoyl-CoA + FADH2  (cytosol)
   Genes: WP_040856528.1 or WP_040859294.1 or WP_040860824.1 or WP_040861081.1 or WP_040862380.1 or WP_040863140.1 or WP_040863190.1

6. 3-hydroxyacyl-CoA dehydrogenase (acetoacetyl-CoA), EC 1.1.1.35
   (S)-3-Hydroxybutanoyl-CoA + NAD+ → Acetoacetyl-CoA + H+ + NADH  (cytosol)
   Genes: WP_040855754.1 or WP_040858621.1

7. 3-ketoacyl-CoA thiolase, EC 2.3.1.9
   Acetoacetyl-CoA + CoA → 2 Acetyl-CoA  (cytosol)
   Genes: WP_040857660.1 or WP_040861025.1 or WP_040862433.1

8. Acetyl-CoA C-acyltransferase (butanoyl-CoA) (r), EC 2.3.1.9
   Acetyl-CoA + Butanoyl-CoA ⇌ 3-Oxohexanoyl-CoA + CoA  (cytosol)
   Genes: WP_040857660.1 or WP_040861025.1 or WP_040861292.1 or WP_040863129.1

9. 3-hydroxyacyl-CoA dehydrogenase (3-oxohexanoyl-CoA), EC 1.1.1.35
   3-Oxohexanoyl-CoA + H+ + NADH ⇌ (S)-3-Hydroxyhexanoyl-CoA + NAD+  (cytosol)
   Genes: WP_040860390.1

10. 3-hydroxyacyl-CoA dehydratase (3-hydroxyhexanoyl-CoA), EC 4.2.1.74
   (S)-3-Hydroxyhexanoyl-CoA ⇌ H2O + Trans-Hex-2-enoyl-CoA  (cytosol)
   Genes: WP_040854235.1 or WP_040854446.1 or WP_040854780.1 or WP_040855754.1 or WP_040858970.1 or WP_040861738.1 or WP_040861965.1 or WP_040862808.1 or WP_040863907.1 or WP_051151683.1 or WP_083869493.1

11. Acyl-CoA dehydrogenase (hexanoyl-CoA), EC 1.3.99.3
   FAD + Hexanoyl-CoA (n-C6:0CoA) ⇌ FADH2 + Trans-Hex-2-enoyl-CoA  (cytosol)
   Genes: WP_040856528.1 or WP_040859294.1 or WP_040860824.1 or WP_040861081.1 or WP_040862380.1 or WP_040863140.1 or WP_040863190.1

12. 3-hydroxyacyl-CoA dehydrogenase (3-oxohexanoyl-CoA), EC 1.1.1.35
   (S)-3-Hydroxyhexanoyl-CoA + NAD+ → 3-Oxohexanoyl-CoA + H+ + NADH  (cytosol)
   Genes: WP_040855754.1 or WP_040858621.1

13. Acetyl-CoA C-acyltransferase (hexanoyl-CoA) (r), EC 2.3.1.9
   Acetyl-CoA + Hexanoyl-CoA (n-C6:0CoA) ⇌ 3-Oxooctanoyl-CoA + CoA  (cytosol)
   Genes: WP_040857660.1 or WP_040861025.1 or WP_040861292.1

14. 3-hydroxyacyl-CoA dehydrogenase (3-oxooctanoyl-CoA), EC 1.1.1.35
   3-Oxooctanoyl-CoA + H+ + NADH ⇌ (S)-3-Hydroxyoctanoyl-CoA + NAD+  (cytosol)
   Genes: WP_040860390.1

15. 3-hydroxyacyl-CoA dehydratase (3-hydroxyoctanoyl-CoA), EC 4.2.1.74
   (S)-3-Hydroxyoctanoyl-CoA ⇌ H2O + Trans-Oct-2-enoyl-CoA  (cytosol)
   Genes: WP_040854235.1 or WP_040854446.1 or WP_040854780.1 or WP_040855754.1 or WP_040858970.1 or WP_040861738.1 or WP_040861965.1 or WP_040862808.1 or WP_040863907.1 or WP_051151683.1 or WP_083869493.1

16. Acyl-CoA dehydrogenase (octanoyl-CoA), EC 1.3.99.3
   FAD + Octanoyl-CoA (n-C8:0CoA) ⇌ FADH2 + Trans-Oct-2-enoyl-CoA  (cytosol)
   Genes: WP_040856528.1 or WP_040859294.1 or WP_040860824.1 or WP_040861081.1 or WP_040862380.1 or WP_040863140.1 or WP_040863190.1

17. 3-hydroxyacyl-CoA dehydrogenase (3-oxooctanoyl-CoA), EC 1.1.1.35
   (S)-3-Hydroxyoctanoyl-CoA + NAD+ → 3-Oxooctanoyl-CoA + H+ + NADH  (cytosol)
   Genes: WP_040855754.1 or WP_040858621.1

18. Acetyl-CoA C-acyltransferase (octanoyl-CoA) (r), EC 2.3.1.9
   Acetyl-CoA + Octanoyl-CoA (n-C8:0CoA) ⇌ 3-Oxodecanoyl-CoA + CoA  (cytosol)
   Genes: WP_040857660.1 or WP_040861025.1 or WP_040861292.1

19. 3-hydroxyacyl-CoA dehydrogenase (3-oxodecanoyl-CoA), EC 1.1.1.35
   3-Oxodecanoyl-CoA + H+ + NADH ⇌ (S)-3-Hydroxydecanoyl-CoA + NAD+  (cytosol)
   Genes: WP_040860390.1

20. 3-hydroxyacyl-CoA dehydratase (3-hydroxydecanoyl-CoA), EC 4.2.1.74
   (S)-3-Hydroxydecanoyl-CoA ⇌ Trans-Dec-2-enoyl-CoA + H2O  (cytosol)
   Genes: WP_040854235.1 or WP_040854446.1 or WP_040854780.1 or WP_040855754.1 or WP_040858970.1 or WP_040861738.1 or WP_040861965.1 or WP_040862808.1 or WP_040863907.1 or WP_051151683.1 or WP_083869493.1

21. Acyl-CoA dehydrogenase (decanoyl-CoA), EC 1.3.99.3
   Decanoyl-CoA (n-C10:0CoA) + FAD ⇌ Trans-Dec-2-enoyl-CoA + FADH2  (cytosol)
   Genes: WP_040856528.1 or WP_040859294.1 or WP_040860824.1 or WP_040861081.1 or WP_040862380.1 or WP_040863140.1 or WP_040863190.1

22. 3-hydroxyacyl-CoA dehydrogenase (3-oxodecanoyl-CoA), EC 1.1.1.35
   (S)-3-Hydroxydecanoyl-CoA + NAD+ → 3-Oxodecanoyl-CoA + H+ + NADH  (cytosol)
   Genes: WP_040855754.1 or WP_040858621.1

23. Acetyl-CoA C-acyltransferase (dodecanoyl-CoA) (r), EC 2.3.1.9
   Acetyl-CoA + Dodecanoyl-CoA (n-C12:0CoA) ⇌ 3-Oxotetradecanoyl-CoA + CoA  (cytosol)
   Genes: WP_040857660.1 or WP_040861025.1 or WP_040861292.1

24. 3-hydroxyacyl-CoA dehydrogenase (3-oxotetradecanoyl-CoA), EC 1.1.1.35
   3-Oxotetradecanoyl-CoA + H+ + NADH ⇌ (S)-3-Hydroxytetradecanoyl-CoA + NAD+  (cytosol)
   Genes: WP_040860390.1

25. 3-hydroxyacyl-CoA dehydratase (3-hydroxytetradecanoyl-CoA), EC 4.2.1.74
   (S)-3-Hydroxytetradecanoyl-CoA ⇌ H2O + Trans-Tetradec-2-enoyl-CoA  (cytosol)
   Genes: WP_040854235.1 or WP_040854446.1 or WP_040854780.1 or WP_040855754.1 or WP_040858970.1 or WP_040861738.1 or WP_040861965.1 or WP_040862808.1 or WP_040863907.1 or WP_051151683.1 or WP_083869493.1

26. Acyl-CoA dehydrogenase (tetradecanoyl-CoA), EC 1.3.99.3
   FAD + Tetradecanoyl-CoA (n-C14:0CoA) ⇌ FADH2 + Trans-Tetradec-2-enoyl-CoA  (cytosol)
   Genes: WP_040856528.1 or WP_040859294.1 or WP_040860824.1 or WP_040861081.1 or WP_040862380.1 or WP_040863140.1 or WP_040863190.1

27. 3-cis-2-trans-enoyl-CoA isomerase, EC 5.3.3.8
   Tetradecenoyl-CoA (n-C14:1CoA) ⇌ Trans-Tetradec-2-enoyl-CoA  (cytosol)
   Genes: WP_040854446.1 or WP_040854780.1 or WP_040858970.1 or WP_040861738.1 or WP_040861965.1 or WP_040862808.1 or WP_040863907.1 or WP_083869493.1

28. 3-hydroxyacyl-CoA dehydrogenase (3-oxotetradecanoyl-CoA), EC 1.1.1.35
   (S)-3-Hydroxytetradecanoyl-CoA + NAD+ → 3-Oxotetradecanoyl-CoA + H+ + NADH  (cytosol)
   Genes: WP_040855754.1 or WP_040858621.1

29. Acetyl-CoA C-acyltransferase (tetradecanoyl-CoA) (r), EC 2.3.1.9
   Acetyl-CoA + Tetradecanoyl-CoA (n-C14:0CoA) ⇌ 3-Oxohexadecanoyl-CoA + CoA  (cytosol)
   Genes: WP_040857660.1 or WP_040861025.1 or WP_040861292.1

30. 3-hydroxyacyl-CoA dehydrogenase (3-oxohexadecanoyl-CoA), EC 1.1.1.35
   3-Oxohexadecanoyl-CoA + H+ + NADH ⇌ (S)-3-Hydroxyhexadecanoyl-CoA + NAD+  (cytosol)
   Genes: WP_040860390.1

31. 3-hydroxyacyl-CoA dehydratase (3-hydroxyhexadecanoyl-CoA), EC 4.2.1.74
   (S)-3-Hydroxyhexadecanoyl-CoA ⇌ H2O + Trans-Hexadec-2-enoyl-CoA  (cytosol)
   Genes: WP_040854235.1 or WP_040854446.1 or WP_040854780.1 or WP_040855754.1 or WP_040858970.1 or WP_040861738.1 or WP_040861965.1 or WP_040862808.1 or WP_040863907.1 or WP_051151683.1 or WP_083869493.1

32. Acyl-CoA dehydrogenase (hexadecanoyl-CoA), EC 1.3.99.3
   FAD + Palmitoyl-CoA (n-C16:0CoA) ⇌ FADH2 + Trans-Hexadec-2-enoyl-CoA  (cytosol)
   Genes: WP_040856528.1 or WP_040859294.1 or WP_040860824.1 or WP_040861081.1 or WP_040862380.1 or WP_040863140.1 or WP_040863190.1

33. 3-cis-2-trans-enoyl-CoA isomerase, EC 5.3.3.8
   Hexadecenoyl-CoA (n-C16:1CoA) ⇌ Trans-Hexadec-2-enoyl-CoA  (cytosol)
   Genes: WP_040854446.1 or WP_040854780.1 or WP_040858970.1 or WP_040861738.1 or WP_040861965.1 or WP_040862808.1 or WP_040863907.1 or WP_083869493.1

34. 3-hydroxyacyl-CoA dehydrogenase (3-oxohexadecanoyl-CoA), EC 1.1.1.35
   (S)-3-Hydroxyhexadecanoyl-CoA + NAD+ → 3-Oxohexadecanoyl-CoA + H+ + NADH  (cytosol)
   Genes: WP_040855754.1 or WP_040858621.1

35. Acetyl-CoA carboxylase, EC 6.4.1.2
   Acetyl-CoA + ATP + Bicarbonate → ADP + H+ + Malonyl-CoA + Phosphate  (cytosol)
   Genes: (WP_040855783.1 and WP_040861966.1) or (WP_040857198.1 and WP_040857459.1 and WP_051151807.1)

36. Malonyl-CoA-ACP transacylase, EC 2.3.1.86
   Acyl carrier protein + Malonyl-CoA ⇌ CoA + Malonyl-[acyl-carrier protein]  (cytosol)
   Genes: WP_040862983.1

37. Beta-ketoacyl-ACP synthase, EC 2.3.1.86
   Acetyl-ACP + H+ + Malonyl-[acyl-carrier protein] → Acyl carrier protein + Acetoacetyl-ACP + CO2  (cytosol)
   Genes: WP_040854775.1 or WP_040856884.1 or WP_040860674.1 or WP_040861445.1

38. Acetyl-CoA ACP transacylase, EC 2.3.1.86
   Acyl carrier protein + Acetyl-CoA ⇌ Acetyl-ACP + CoA  (cytosol)
   Genes: WP_040854775.1 or WP_040856884.1 or WP_040861445.1

39. Beta-ketoacyl-ACP synthase (2), EC 2.3.1.180
   Acetyl-CoA + H+ + Malonyl-[acyl-carrier protein] → Acetoacetyl-ACP + CO2 + CoA  (cytosol)
   Genes: WP_040854775.1 or WP_040856884.1 or WP_040858629.1 or WP_040861445.1

40. Malonyl-ACP decarboxylase, EC 4.1.1.87
   H+ + Malonyl-[acyl-carrier protein] → Acetyl-ACP + CO2  (cytosol)
   Genes: WP_040854775.1 or WP_040856884.1 or WP_040861445.1

41. Acyl-CoA dehydrogenase (dodecanoyl-CoA), EC 1.3.99.3
   Dodecanoyl-CoA (n-C12:0CoA) + FAD → Trans-Dodec-2-enoyl-CoA + FADH2  (cytosol)
   Genes: WP_040856528.1 or WP_040859294.1 or WP_040860824.1 or WP_040861081.1 or WP_040862380.1 or WP_040863140.1 or WP_040863190.1

42. 3-hydroxyacyl-CoA dehydratase (3-hydroxydodecanoyl-CoA), EC 4.2.1.74
   (S)-3-Hydroxydodecanoyl-CoA ⇌ Trans-Dodec-2-enoyl-CoA + H2O  (cytosol)
   Genes: WP_040854446.1 or WP_040854780.1 or WP_040855754.1 or WP_040858970.1 or WP_040861738.1 or WP_040861965.1 or WP_040862808.1 or WP_040863907.1 or WP_051151683.1 or WP_083869493.1

43. Acyl-CoA dehydrogenase (octadecanoyl-CoA)
   FAD + Stearoyl-CoA (n-C18:0CoA) ⇌ FADH2 + Trans-Octadec-2-enoyl-CoA  (cytosol)
   Genes: WP_040856528.1 or WP_040859294.1 or WP_040860824.1 or WP_040861081.1 or WP_040862380.1 or WP_040863140.1 or WP_040863190.1

44. 3-cis-2-trans-enoyl-CoA isomerase, EC 5.3.3.8
   Octadecenoyl-CoA (n-C18:1CoA) ⇌ Trans-Octadec-2-enoyl-CoA  (cytosol)
   Genes: WP_040854446.1 or WP_040854780.1 or WP_040858970.1 or WP_040861738.1 or WP_040861965.1 or WP_040862808.1 or WP_040863907.1 or WP_083869493.1

45. 3-hydroxyacyl-CoA dehydratase (3-hydroxyoctadecanoyl-CoA), EC 4.2.1.134
   (S)-3-Hydroxyoctadecanoyl-CoA ⇌ H2O + Trans-Octadec-2-enoyl-CoA  (cytosol)
   Genes: WP_040854446.1 or WP_040854780.1 or WP_040858970.1 or WP_040861738.1 or WP_040861965.1 or WP_040862808.1 or WP_040863907.1 or WP_083869493.1

46. 3-hydroxyacyl-CoA dehydrogenase (3-oxooctadecanoyl-CoA), peroxisomal, EC 1.1.1.35
   3-Oxooctadecanoyl-CoA + H+ + NADH ⇌ (S)-3-Hydroxyoctadecanoyl-CoA + NAD+  (cytosol)
   Genes: WP_040860390.1

47. Acetyl-CoA C-acyltransferase (decanoyl-CoA) (r), EC 2.3.1.9
   3-Oxododecanoyl-CoA + CoA → Acetyl-CoA + Decanoyl-CoA (n-C10:0CoA)  (cytosol)
   Genes: WP_040857660.1 or WP_040861025.1 or WP_040861292.1

48. 3-hydroxyacyl-CoA dehydrogenase (3-oxododecanoyl-CoA), EC 1.1.1.35
   3-Oxododecanoyl-CoA + H+ + NADH ⇌ (S)-3-Hydroxydodecanoyl-CoA + NAD+  (cytosol)
   Genes: WP_040860390.1

49. 3-hydroxyacyl-CoA dehydrogenase (3-oxododecanoyl-CoA), EC 1.1.1.35
   (S)-3-Hydroxydodecanoyl-CoA + NAD+ → 3-Oxododecanoyl-CoA + H+ + NADH  (cytosol)
   Genes: WP_040855754.1 or WP_040858621.1

Subsystem: Membrane Lipid Metabolism